N-acetylmuramate degradation in Saonia flava

Class: Amino-sugar metabolism. Proteins placed by automatic annotation (unreviewed entries).

Member: N-acetylmuramic acid 6-phosphate etherase (EC 4.2.1.126). Genes: murQ (GGR42_002740, A0A846R648)
  N-acetyl-D-muramate 6-phosphate + H2O = N-acetyl-D-glucosamine 6-phosphate + (R)-lactate [RHEA:26410]
